One subsystem of AGORA2 Corynebacterium aurimucosum ATCC 700975, a genome-scale metabolic model of Corynebacterium aurimucosum ATCC 700975, version 2.01: 5 reactions and 4 genes.

- ATP + H+ + Propionate -> Propinol adenylate + Diphosphate in the cytosol. Propanoate:CoA ligase (AMP-forming) irreversible, encoded by g.2212.peg.2006.
- Propinol adenylate + CoA <-> AMP + H+ + Propanoyl-CoA in the cytosol. Propinol Adenylate:Coa Ligase (AMP-Forming) Ec:6.2.1.17 Ec:6.2.1.1, encoded by g.2212.peg.2006.
- ATP + D-glycerate -> 3-Phospho-D-glycerate + ADP + H+ in the cytosol. ATP:(R)-Glycerate 3-Phosphotransferase Ec:2.7.1.31, encoded by g.2212.peg.415 or g.2212.peg.482.
- Isocitrate + NADP+ <-> oxalatosuccinate(3-) + H+ + NADPH in the cytosol. Isocitrate:NADP+ Oxidoreductase (Decarboxylating) Ec:1.1.1.42, encoded by g.2212.peg.2267.
- oxalatosuccinate(3-) + H+ -> 2-Oxoglutarate + CO2 in the cytosol. Oxalosuccinate:NADP+ Oxidoreductase (Decarboxylating) Ec:1.1.1.42, encoded by g.2212.peg.2267.

Genes: g.2212.peg.2267, g.2212.peg.2006, g.2212.peg.415, g.2212.peg.482

Subsystem: Unassigned